Organism: Rhodovarius crocodyli. Proteins placed by automatic annotation (unreviewed entries).

Sub-pathway: CoA from (R)-pantothenate
Step 1 of 5: pantothenate kinase (EC 2.7.1.33). Genes: coaX (EOD42_17680, A0A437MCX6)
  (R)-pantothenate + ATP = (R)-4'-phosphopantothenate + ADP + H(+) [RHEA:16373]
Step 3 of 5: phosphopantothenoylcysteine decarboxylase (EC 4.1.1.36); phosphopantothenate--cysteine ligase (CTP) (EC 6.3.2.5). Genes: coaBC (EOD42_07710, A0A437MJ58)
  N-[(R)-4-phosphopantothenoyl]-L-cysteine + H(+) = (R)-4'-phosphopantetheine + CO2 [RHEA:16793]
  (R)-4'-phosphopantothenate + L-cysteine + CTP = N-[(R)-4-phosphopantothenoyl]-L-cysteine + CMP + diphosphate + H(+) [RHEA:19397]
Step 4 of 5: pantetheine-phosphate adenylyltransferase (EC 2.7.7.3). Genes: coaD (EOD42_13270, A0A437MEJ4)
  (R)-4'-phosphopantetheine + ATP + H(+) = 3'-dephospho-CoA + diphosphate [RHEA:19801]
Step 5 of 5: dephospho-CoA kinase (EC 2.7.1.24). Genes: coaE (EOD42_19000, A0A437M3N0)
  3'-dephospho-CoA + ATP = ADP + CoA + H(+) [RHEA:18245]

Pathway: coenzyme A biosynthesis (cofactor biosynthesis) in Rhodovarius crocodyli.
